Pathway: Sesquiterpenoid and triterpenoid biosynthesis - Nitrospira tepida
KEGG pathway nti00909
Organism: Nitrospira tepida (Prokaryotes > Bacteria > Nitrospirota > Nitrospira)
Derived from the reference map by orthology, which does not show that the pathway is active here.
Class: Metabolism > Metabolism of terpenoids and polyketides

[Reactions]
  trans,trans-Farnesyl diphosphate => Presqualene diphosphate. 2 trans,trans-Farnesyl diphosphate <=> Diphosphate + Presqualene diphosphate (R00702, EC 2.5.1.21). Catalysed by farnesyl-diphosphate farnesyltransferase: DNFV4_01587.
  Presqualene diphosphate => Squalene. Presqualene diphosphate + NADPH + H+ <=> Diphosphate + Squalene + NADP+ (R02872, EC 2.5.1.21). Catalysed by farnesyl-diphosphate farnesyltransferase: DNFV4_01587.
  Squalene <=> Diploptene (R07322, EC 5.4.99.17). Catalysed by squalene-hopene/tetraprenyl-beta-curcumene cyclase: DNFV4_01141.
  Squalene => Diplopterol. Squalene + H2O <=> Diplopterol (R07323, EC 4.2.1.129). Catalysed by squalene-hopene/tetraprenyl-beta-curcumene cyclase: DNFV4_01141.
